Organism: Mergibacter septicus. Proteins placed by automatic annotation (unreviewed entries).

Member: galactokinase (EC 2.7.1.6). Genes: galK (CEP48_04910, A0A8D4LJH1)
  alpha-D-galactose + ATP = alpha-D-galactose 1-phosphate + ADP + H(+) [RHEA:13553]
Member: UDP-glucose--hexose-1-phosphate uridylyltransferase (EC 2.7.7.12). Genes: CEP48_04905 (A0A8E3MGL7)
  alpha-D-galactose 1-phosphate + UDP-alpha-D-glucose = alpha-D-glucose 1-phosphate + UDP-alpha-D-galactose [RHEA:13989]
Member: UDP-glucose 4-epimerase (EC 5.1.3.2). Genes: galE (CEP48_07525, A0A8D4LMM9)
  UDP-alpha-D-glucose = UDP-alpha-D-galactose [RHEA:22168]

Pathway: galactose metabolism (carbohydrate metabolism) in Mergibacter septicus.
